# Methane metabolism - Clostridium carboxidivorans
KEGG pathway cck00680
Organism: Clostridium carboxidivorans (Prokaryotes > Bacteria > Clostridia > Clostridium)
Genes are placed on KEGG's reference pathway by orthology. The organism may not use every step.
Class: Metabolism > Energy metabolism

## Serine biosynthesis, glycerate-3P => serine (module M00020, partly present)
(1) 3-Phospho-D-glycerate => 3-Phosphonooxypyruvate. 3-Phospho-D-glycerate + NAD+ <=> 3-Phosphonooxypyruvate + NADH + H+ (R01513, EC 1.1.1.95). Catalysed by D-3-phosphoglycerate dehydrogenase / 2-oxoglutarate reductase: Ccar_16965, Ccar_17345, Ccar_20975, Ccar_24400.
(2) 3-Phosphonooxypyruvate => O-Phospho-L-serine. O-Phospho-L-serine + 2-Oxoglutarate <=> 3-Phosphonooxypyruvate + L-Glutamate (R04173, EC 2.6.1.52). Catalysed by phosphoserine aminotransferase: Ccar_20985.
(3) O-Phospho-L-serine => L-Serine. Reaction R00582. No gene is listed for this step.

## Formaldehyde assimilation, ribulose monophosphate pathway (module M00345, partly present)
(1) D-Ribulose 5-phosphate + Formaldehyde => D-arabino-Hex-3-ulose 6-phosphate. Reaction R05338. No gene is listed for this step.
(2) D-arabino-Hex-3-ulose 6-phosphate => D-Fructose 6-phosphate. Reaction R05339. No gene is listed for this step.
(3) D-Fructose 6-phosphate => D-Fructose 1,6-bisphosphate. ATP + D-Fructose 6-phosphate <=> ADP + D-Fructose 1,6-bisphosphate (R00756, EC 2.7.1.11). Catalysed by 6-phosphofructokinase 1: Ccar_19205.
(4) D-Fructose 1,6-bisphosphate <=> D-Glyceraldehyde 3-phosphate. D-Fructose 1,6-bisphosphate <=> Glycerone phosphate + D-Glyceraldehyde 3-phosphate (R01068, EC 4.1.2.13). Catalysed by fructose-bisphosphate aldolase, class II: Ccar_08305, Ccar_17350, Ccar_21960.

## Further reactions
  Glycine => L-Serine. 5,10-Methylenetetrahydrofolate + Glycine + H2O <=> Tetrahydrofolate + L-Serine (R00945, EC 2.1.2.1). Catalysed by glycine hydroxymethyltransferase: Ccar_00185.
  Hydroxypyruvate => D-Glycerate. D-Glycerate + NAD+ <=> Hydroxypyruvate + NADH + H+ (R01388, EC 1.1.1.29). Catalysed by glycerate dehydrogenase: Ccar_04790.
  2-Phospho-D-glycerate <=> Phosphoenolpyruvate. 2-Phospho-D-glycerate <=> Phosphoenolpyruvate + H2O (R00658, EC 4.2.1.11). Catalysed by enolase 1/2/3: eno (Ccar_22225).
  CO2 => Formylmethanofuran. Formylmethanofuran + 2 Oxidized ferredoxin + H2O <=> Methanofuran + 2 Reduced ferredoxin + CO2 + 2 H+ (R03015, EC 1.2.7.12). Catalysed by formylmethanofuran dehydrogenase subunit E: Ccar_23460.
  Acetate <=> Acetyl phosphate. ATP + Acetate <=> ADP + Acetyl phosphate (R00315, EC 2.7.2.1). Catalysed by acetate kinase: Ccar_00695.
  Acetyl phosphate <=> Acetyl-CoA. Acetyl-CoA + Orthophosphate <=> CoA + Acetyl phosphate (R00230, EC 2.3.1.8). Catalysed by phosphate acetyltransferase: Ccar_00690.
  Acetyl-CoA => 5-Methyl-5,6,7,8-tetrahydromethanopterin. Acetyl-CoA + 5,6,7,8-Tetrahydromethanopterin <=> CoA + 5-Methyl-5,6,7,8-tetrahydromethanopterin + CO (R09096). Catalysed by acetyl-CoA decarbonylase/synthase, CODH/ACS complex subunit delta: Ccar_18800; acetyl-CoA decarbonylase/synthase, CODH/ACS complex subunit gamma: Ccar_18795.
  (2R)-O-Phospho-3-sulfolactate => (2R)-3-Sulfolactate. (2R)-O-Phospho-3-sulfolactate + H2O <=> (2R)-3-Sulfolactate + Orthophosphate (R05789, EC 3.1.3.71). Catalysed by 2-phosphosulfolactate phosphatase: Ccar_20255.
  Dimethylamine => 2-(Methylthio)ethanesulfonate. Dimethylamine + Coenzyme M <=> 2-(Methylthio)ethanesulfonate + Methylamine (R09999, EC 2.1.1.247, 2.1.1.249). Catalysed by dimethylamine corrinoid protein: Ccar_07180, Ccar_24745.
  D-Fructose 1,6-bisphosphate => D-Fructose 6-phosphate. D-Fructose 1,6-bisphosphate + H2O <=> D-Fructose 6-phosphate + Orthophosphate (R00762, EC 3.1.3.11). Catalysed by fructose-1,6-bisphosphatase II: Ccar_07265; fructose-1,6-bisphosphatase III: Ccar_15145.
  CO2 <=> CO. CO + H2O + 2 Oxidized ferredoxin <=> CO2 + 2 Reduced ferredoxin + 2 H+ (R07157, EC 1.2.7.4). Catalysed by anaerobic carbon-monoxide dehydrogenase iron sulfur subunit: Ccar_01025, Ccar_07135, Ccar_11675; anaerobic carbon-monoxide dehydrogenase catalytic subunit: Ccar_07140, Ccar_08590, Ccar_18845, Ccar_23090.
  CO => Acetyl-CoA. Acetyl-CoA + Tetrahydrosarcinapterin <=> CoA + 5-Methyl-H4SPT + CO (R10219). Catalysed by acetyl-CoA decarbonylase/synthase, CODH/ACS complex subunit delta: Ccar_18800; acetyl-CoA decarbonylase/synthase, CODH/ACS complex subunit gamma: Ccar_18795.
  L-Serine => 5,10-Methylenetetrahydromethanopterin. L-Serine + 5,6,7,8-Tetrahydromethanopterin <=> 5,10-Methylenetetrahydromethanopterin + Glycine + H2O (R09099, EC 2.1.2.1). Catalysed by glycine hydroxymethyltransferase: Ccar_00185.
  2-Phospho-D-glycerate <=> 3-Phospho-D-glycerate (R01518, EC 5.4.2.12). Catalysed by 2,3-bisphosphoglycerate-independent phosphoglycerate mutase: Ccar_22220.
  Formate => CO2. Formate + NAD+ <=> H+ + CO2 + NADH (R00519, EC 1.17.1.9). Catalysed by formate dehydrogenase major subunit: Ccar_18620.
  CO2 => Formate. CO2 + Hydrogen <=> Formate (R12754, EC 1.17.98.5). Catalysed by formate dehydrogenase (hydrogenase) / hydrogen-dependent carbon dioxide reductase: Ccar_01740, Ccar_16080, Ccar_16085; iron hydrogenase HydA2: Ccar_16055; FeS-containing electron transfer protein: Ccar_16050, Ccar_16060.
  Formylmethanofuran => Formate. Formylmethanofuran + H2O <=> Formate + Methanofuran (R08060, EC 1.2.7.12). Catalysed by formylmethanofuran dehydrogenase subunit E: Ccar_23460.
  Acetyl-CoA => Pyruvate. 2 Reduced ferredoxin + Acetyl-CoA + CO2 + 2 H+ <=> 2 Oxidized ferredoxin + Pyruvate + CoA (R01196, EC 1.2.7.1). Catalysed by pyruvate ferredoxin oxidoreductase alpha subunit: Ccar_01945; pyruvate ferredoxin oxidoreductase beta subunit: Ccar_01950; pyruvate ferredoxin oxidoreductase delta subunit: Ccar_01940; pyruvate ferredoxin oxidoreductase gamma subunit: Ccar_01935.
